Organism: Aureimonas fodinaquatilis. Proteins placed by automatic annotation (unreviewed entries).

Sub-pathway: IMP from 5-formamido-1-(5-phospho-D-ribosyl)imidazole-4-carboxamide
Step 1 of 1: IMP cyclohydrolase (EC 3.5.4.10); phosphoribosylaminoimidazolecarboxamide formyltransferase (EC 2.1.2.3). Genes: purH (FPY71_18240, A0A5B0DQL5)
  IMP + H2O = 5-formamido-1-(5-phospho-D-ribosyl)imidazole-4-carboxamide [RHEA:18445]
  (6R)-10-formyltetrahydrofolate + 5-amino-1-(5-phospho-beta-D-ribosyl)imidazole-4-carboxamide = 5-formamido-1-(5-phospho-D-ribosyl)imidazole-4-carboxamide + (6S)-5,6,7,8-tetrahydrofolate [RHEA:22192]

Sub-pathway: N(1)-(5-phospho-D-ribosyl)glycinamide from 5-phospho-alpha-D-ribose 1-diphosphate
Step 1 of 2: amidophosphoribosyltransferase (EC 2.4.2.14). Genes: purF (FPY71_06600, A0A5B0DYA9)
  5-phospho-beta-D-ribosylamine + L-glutamate + diphosphate = 5-phospho-alpha-D-ribose 1-diphosphate + L-glutamine + H2O [RHEA:14905]
Step 2 of 2: phosphoribosylamine--glycine ligase (EC 6.3.4.13). Genes: purD (FPY71_05060, A0A5B0E2B8)
  5-phospho-beta-D-ribosylamine + glycine + ATP = N(1)-(5-phospho-beta-D-ribosyl)glycinamide + ADP + phosphate + H(+) [RHEA:17453]

Sub-pathway: N(2)-formyl-N(1)-(5-phospho-D-ribosyl)glycinamide from N(1)-(5-phospho-D-ribosyl)glycinamide (10-formyl THF route)
Step 1 of 1: phosphoribosylglycinamide formyltransferase 1 (EC 2.1.2.2). Genes: purN (FPY71_06775, A0A5B0DWN1)
  N(1)-(5-phospho-beta-D-ribosyl)glycinamide + (6R)-10-formyltetrahydrofolate = N(2)-formyl-N(1)-(5-phospho-beta-D-ribosyl)glycinamide + (6S)-5,6,7,8-tetrahydrofolate + H(+) [RHEA:15053]

Sub-pathway: 5-amino-1-(5-phospho-D-ribosyl)imidazole from N(2)-formyl-N(1)-(5-phospho-D-ribosyl)glycinamide
Step 1 of 2: phosphoribosylformylglycinamidine synthase (EC 6.3.5.3). Genes: purS (FPY71_09720, A0A5B0DV96), purL (FPY71_09740, A0A5B0DYB4)
  N(2)-formyl-N(1)-(5-phospho-beta-D-ribosyl)glycinamide + L-glutamine + ATP + H2O = 2-formamido-N(1)-(5-O-phospho-beta-D-ribosyl)acetamidine + L-glutamate + ADP + phosphate + H(+) [RHEA:17129]
Step 1 of 2: phosphoribosylformylglycinamidine synthase (EC 6.3.5.3); glutaminase (EC 3.5.1.2). Genes: purQ (FPY71_09725, A0A5B0DWL1)
  N(2)-formyl-N(1)-(5-phospho-beta-D-ribosyl)glycinamide + L-glutamine + ATP + H2O = 2-formamido-N(1)-(5-O-phospho-beta-D-ribosyl)acetamidine + L-glutamate + ADP + phosphate + H(+) [RHEA:17129]
  L-glutamine + H2O = L-glutamate + NH4(+) [RHEA:15889]
Step 2 of 2: phosphoribosylformylglycinamidine cyclo-ligase (EC 6.3.3.1). Genes: purM (FPY71_06780, A0A5B0DW51)
  2-formamido-N(1)-(5-O-phospho-beta-D-ribosyl)acetamidine + ATP = 5-amino-1-(5-phospho-beta-D-ribosyl)imidazole + ADP + phosphate + H(+) [RHEA:23032]

Sub-pathway: 5-amino-1-(5-phospho-D-ribosyl)imidazole-4-carboxylate from 5-amino-1-(5-phospho-D-ribosyl)imidazole (N5-CAIR route)
Step 1 of 2: 5-(carboxyamino)imidazole ribonucleotide synthase (EC 6.3.4.18). Genes: purK (FPY71_04745, A0A5B0E235)
  5-amino-1-(5-phospho-beta-D-ribosyl)imidazole + hydrogencarbonate + ATP = 5-carboxyamino-1-(5-phospho-D-ribosyl)imidazole + ADP + phosphate + 2 H(+) [RHEA:19317]
Step 2 of 2: 5-(carboxyamino)imidazole ribonucleotide mutase (EC 5.4.99.18). Genes: purE (FPY71_04750, A0A5B0E2Q2)
  5-carboxyamino-1-(5-phospho-D-ribosyl)imidazole + H(+) = 5-amino-1-(5-phospho-D-ribosyl)imidazole-4-carboxylate [RHEA:13193]

Sub-pathway: 5-amino-1-(5-phospho-D-ribosyl)imidazole-4-carboxamide from 5-amino-1-(5-phospho-D-ribosyl)imidazole-4-carboxylate
Step 1 of 2: phosphoribosylaminoimidazolesuccinocarboxamide synthase (EC 6.3.2.6). Genes: purC (FPY71_09715, A0A5B0DW75)
  5-amino-1-(5-phospho-D-ribosyl)imidazole-4-carboxylate + L-aspartate + ATP = (2S)-2-[5-amino-1-(5-phospho-beta-D-ribosyl)imidazole-4-carboxamido]succinate + ADP + phosphate + 2 H(+) [RHEA:22628]
Step 2 of 2: adenylosuccinate lyase (EC 4.3.2.2). Genes: FPY71_09690 (A0A5B0DYB1)
  (2S)-2-[5-amino-1-(5-phospho-beta-D-ribosyl)imidazole-4-carboxamido]succinate = 5-amino-1-(5-phospho-beta-D-ribosyl)imidazole-4-carboxamide + fumarate [RHEA:23920]
  N(6)-(1,2-dicarboxyethyl)-AMP = fumarate + AMP [RHEA:16853]

Sub-pathway: formate from 10-formyl-5,6,7,8-tetrahydrofolate
Step 1 of 1: formyltetrahydrofolate deformylase (EC 3.5.1.10). Genes: purU (FPY71_02800, A0A5B0E2S6)
  (6R)-10-formyltetrahydrofolate + H2O = (6S)-5,6,7,8-tetrahydrofolate + formate + H(+) [RHEA:19833]

Pathway: IMP biosynthesis via de novo pathway (purine metabolism) in Aureimonas fodinaquatilis.
